Regulon: Bostr.25993s0034 targets
Species: Boechera stricta
Database: PlantRegMap
Method: promoter motif matches that lie in conserved elements or pass the FunTFBS conservation filter

Targets with a functional binding site (FunTFBS) (26):
Bostr.28625s0147, Bostr.10040s0231, Bostr.2570s0295, Bostr.20903s0001, Bostr.30275s0484, Bostr.3359s0006, Bostr.7867s0410, Bostr.3288s0026, Bostr.10273s0126, Bostr.18351s0241, Bostr.2570s0316, Bostr.10040s0290, Bostr.19424s0286, Bostr.13158s0035, Bostr.7867s0762, Bostr.0568s0392, Bostr.20055s0093, Bostr.0568s0083, Bostr.4824s0061, Bostr.19424s1073, Bostr.0568s0166, Bostr.0556s0558, Bostr.13129s0421, Bostr.7867s0340, Bostr.20129s0471,
Bostr.20055s0094

Targets with a motif in a conserved element (167):
Bostr.25219s0198, Bostr.7305s0054, Bostr.20505s0167, Bostr.25463s0140, Bostr.20129s0135, Bostr.6251s0159, Bostr.19424s0553, Bostr.5325s0078, Bostr.13083s0053, Bostr.10273s0424, Bostr.18351s0059, Bostr.23794s0319, Bostr.6251s0042, Bostr.8819s0088, Bostr.1460s0028, Bostr.13158s0218, Bostr.0568s0145, Bostr.26675s0438, Bostr.11793s0026, Bostr.6864s0149, Bostr.0556s0026, Bostr.19424s0918, Bostr.2021s0105, Bostr.7200s0073, Bostr.19424s0126,
Bostr.3640s0114, Bostr.27991s0162, Bostr.9345s0074, Bostr.0556s0113, Bostr.23794s0603, Bostr.15774s0301, Bostr.19424s0483, Bostr.28243s0008, Bostr.10689s0064, Bostr.13671s0151, Bostr.7128s0398, Bostr.10689s0027, Bostr.30275s0473, Bostr.3148s0128, Bostr.13671s0290, Bostr.2128s0096, Bostr.7365s0004, Bostr.2983s0183, Bostr.11793s0014, Bostr.23794s0333, Bostr.3148s0166, Bostr.25993s0606, Bostr.20129s0469, Bostr.18473s0092, Bostr.26833s0496,
Bostr.20129s0214, Bostr.12659s0228, Bostr.25219s0397, Bostr.0568s0414, Bostr.7921s0001, Bostr.15774s0277, Bostr.9686s0010, Bostr.26833s0297, Bostr.13175s0052, Bostr.9345s0021, Bostr.10199s0162, Bostr.26833s0779, Bostr.14419s0066, Bostr.2983s0135, Bostr.12659s0227, Bostr.30275s0261, Bostr.7867s1189, Bostr.10040s0234, Bostr.26833s0298, Bostr.7867s0138, Bostr.2902s0357, Bostr.26959s0048, Bostr.19424s0844, Bostr.15774s0222, Bostr.26833s0137,
Bostr.6864s0109, Bostr.25993s0225, Bostr.2902s0159, Bostr.29246s0011, Bostr.15089s0002, Bostr.3288s0073, Bostr.26833s0778, Bostr.13158s0226, Bostr.3877s0053, Bostr.26675s0016, Bostr.0697s0112, Bostr.29827s0239, Bostr.13129s0265, Bostr.15697s0167, Bostr.14419s0014, Bostr.19424s0825, Bostr.26675s0021, Bostr.19424s0418, Bostr.26527s0331, Bostr.0568s0525, Bostr.30275s0206, Bostr.25219s0529, Bostr.26675s0410, Bostr.25219s0468, Bostr.1460s0111,
Bostr.28625s0187, Bostr.2902s0135, Bostr.29827s0217, Bostr.2983s0159, Bostr.0556s0402, Bostr.13129s0442, Bostr.0568s0275, Bostr.12659s0213, Bostr.26326s0002, Bostr.0568s0219, Bostr.15774s0161, Bostr.20129s0072, Bostr.13129s0013, Bostr.7867s0452, Bostr.7128s0637, Bostr.20903s0022, Bostr.29827s0242, Bostr.0124s0012, Bostr.12722s0013, Bostr.20505s0073, Bostr.7365s0061, Bostr.13129s0322, Bostr.0568s0557, Bostr.26833s0747, Bostr.20129s0318,
Bostr.13158s0225, Bostr.19046s0040, Bostr.30275s0112, Bostr.13158s0217, Bostr.3877s0005, Bostr.13671s0055, Bostr.15654s0012, Bostr.27991s0185, Bostr.10273s0189, Bostr.30275s0102, Bostr.3288s0123, Bostr.11214s0002, Bostr.26833s0236, Bostr.8169s0017, Bostr.25542s0011, Bostr.3053s0017, Bostr.3640s0079, Bostr.1460s0029, Bostr.10040s0257, Bostr.13129s0173, Bostr.12659s0396, Bostr.12659s0118, Bostr.13671s0160, Bostr.27991s0112, Bostr.20903s0164,
Bostr.10199s0136, Bostr.19424s0300, Bostr.27991s0160, Bostr.10273s0344, Bostr.26959s0404, Bostr.22252s0221, Bostr.2570s0283, Bostr.25219s0296, Bostr.10689s0063, Bostr.2983s0115, Bostr.7867s0139, Bostr.25993s0272, Bostr.23794s0471, Bostr.3288s0011, Bostr.7903s0027, Bostr.23794s0763, Bostr.0556s0177
